Glycine and Serine Metabolism in Halobacteriovorax marinus SJ
Subsystem of EMBL GEMs Halobacteriovorax marinus SJ, a genome-scale metabolic model of Halobacteriovorax marinus SJ. It holds 7 reactions and 8 genes.
The model file names no subsystems; reactions are grouped by the subsystem or pathway that their identifiers have in BiGG, VMH, KEGG or MetaCyc, so a group may be only a fragment of its pathway.

reaction | equation | compartment | EC | gene rule | PMID
Glycerate kinase | ATP + (R)-Glycerate → D-Glycerate 2-phosphate + ADP + H+ | cytosol | 2.7.1.31 | - | -
Phosphoglycerate dehydrogenase | 3-Phospho-D-glycerate + NAD+ → 3-Phosphohydroxypyruvate + H+ + NADH | cytosol | 1.1.1.95 | WP_014243102.1 or WP_014243214.1 or WP_083885977.1 | -
Phosphoserine transaminase | 3-Phosphohydroxypyruvate + L-Glutamate → 2-Oxoglutarate + O-Phospho-L-serine | cytosol | 2.6.1.52 | WP_014244802.1 | -
Phosphoserine phosphatase (L-serine) | H2O + O-Phospho-L-serine → Phosphate + L-Serine | cytosol | 3.1.3.3 | WP_014244179.1 | -
Glycine hydroxymethyltransferase, reversible | L-Serine + 5,6,7,8-Tetrahydrofolate ⇌ Glycine + H2O + 5,10-Methylenetetrahydrofolate | cytosol | 2.1.2.1 | WP_014245345.1 | -
Glycine C-acetyltransferase | Acetyl-CoA + Glycine ⇌ L-2-Amino-3-oxobutanoate + CoA | cytosol | 2.3.1.37 | WP_014243870.1 | -
L-serine deaminase | L-Serine → Ammonium + Pyruvate | cytosol | 4.3.1.19 | WP_014243633.1 | -